Pseudomonas viridiflava T1426

Carbohydrate-active enzymes of this genome, by CAZy family (locus or protein name [GenBank protein]).
Taxonomy ID: 33069
Lineage: cellular organisms; Bacteria; Pseudomonadati; Pseudomonadota; Gammaproteobacteria; Pseudomonadales; Pseudomonadaceae; Pseudomonas; Pseudomonas syringae group
Glycoside Hydrolases (GH) in 39 proteins; GlycosylTransferases (GT) in 53 proteins; Polysaccharide Lyases (PL) in 8 proteins; Carbohydrate Esterases (CE) in 2 proteins; Carbohydrate-Binding Modules (CBM) in 8 proteins

GH1 (1): KTT61_25180 [QXG35305.1]
GH3 (5): KTT61_06455 (BglX) [QXG36834.1]; KTT61_22310 (NagZ) [QXG34777.1]; KTT61_04135 [QXG38219.1]; KTT61_23165 [QXG34937.1]; KTT61_00970 [QXG35817.1]
GH13 (4): KTT61_26460 (TreS) [QXG35540.1]; KTT61_26465 [QXG35541.1]; KTT61_24160 [QXG35123.1]; KTT61_24950 (TreS) [QXG35261.1]
GH15 (2): KTT61_24205 [QXG35131.1]; KTT61_23630 [QXG35025.1]
GH17+GT2 (1): KTT61_18950 [QXG38370.1]
GH19 (3): KTT61_09370 [QXG37363.1]; KTT61_26100 [QXG35472.1]; KTT61_13190 [QXG38313.1]
GH23 (3): KTT61_22245 [QXG34764.1]; KTT61_02245 [QXG36063.1]; KTT61_18610 (MltF) [QXG34084.1]
GH23+CBM50+CBM50+CBM50 (1): KTT61_20660 [QXG34465.1]
GH24 (1): KTT61_18285 [QXG34022.1]
GH33 (1): KTT61_03970 [QXG36384.1]
GH39 (3): KTT61_12510 [QXG37959.1]; KTT61_22185 [QXG34752.1]; KTT61_22595 [QXG38400.1]
GH68 (1): KTT61_02030 [QXG36021.1]
GH73 (1): KTT61_03745 (FlgJ) [QXG36343.1]
GH77 (1): KTT61_24165 (MalQ) [QXG35124.1]
GH102 (1): KTT61_16165 [QXG33637.1]
GH103 (2): KTT61_08585 [QXG37224.1]; KTT61_08615 (MltB) [QXG37229.1]
GH128 (1): KTT61_00960 [QXG35815.1]
GH186 (2): KTT61_12525 [QXG37962.1]; KTT61_14245 [QXG33275.1]
GHnc (2): KTT61_20130 (MltG) [QXG34367.1]; KTT61_08610 [QXG37228.1]
GT1 (1): KTT61_25810 [QXG35424.1]
GT2 (12): KTT61_16865 [QXG33759.1]; KTT61_09785 (ArnC) [QXG37441.1]; KTT61_22605 [QXG34835.1]; KTT61_16280 [QXG33658.1]; KTT61_14250 (MdoH) [QXG33276.1]; KTT61_16900 [QXG33765.1]; KTT61_01845 [QXG35984.1]; KTT61_10500 [QXG37578.1]; KTT61_22630 [QXG34840.1]; KTT61_16845 [QXG38346.1]; KTT61_18015 [QXG38362.1]; KTT61_17620 (Alg8) [QXG38358.1]
GT2+GT2 (3): KTT61_03725 [QXG36339.1]; KTT61_16265 [QXG33655.1]; KTT61_16880 [QXG33762.1]
GT2+GT2+GT4 (1): KTT61_03730 [QXG36340.1]
GT2+GTnc+GT2+GTnc (1): KTT61_03845 [QXG36362.1]
GT4 (12): KTT61_22590 [QXG34833.1]; KTT61_22600 [QXG34834.1]; KTT61_04635 [QXG36495.1]; KTT61_22180 [QXG34751.1]; KTT61_22585 [QXG34832.1]; KTT61_22175 [QXG34750.1]; KTT61_17275 [QXG33837.1]; KTT61_14945 [QXG33411.1]; KTT61_06580 [QXG38254.1]; KTT61_14910 [QXG33405.1]; KTT61_25170 (fragment) [QXG35303.1]; KTT61_22190 [QXG34753.1]
GT5 (1): KTT61_24175 (GlgA) [QXG35126.1]
GT9 (2): KTT61_14905 (WaaC) [QXG33404.1]; KTT61_14900 (WaaF) [QXG33403.1]
GT19 (1): KTT61_19070 (LpxB) [QXG34173.1]
GT28 (1): KTT61_07035 (MurG) [QXG36940.1]
GT30 (1): KTT61_15010 (WaaA) [QXG33423.1]
GT35 (1): KTT61_14230 [QXG33272.1]
GT51 (4): KTT61_16665 (MrcB) [QXG33727.1]; KTT61_14545 (MtgA) [QXG33334.1]; KTT61_08410 (PbpC) [QXG38270.1]; KTT61_14140 [QXG33255.1]
GT73 (1): KTT61_26050 [QXG35466.1]
GT83 (1): KTT61_09800 (ArnT) [QXG37444.1]
GT104 (1): KTT61_04670 (EarP) [QXG36502.1]
GT119 (2): KTT61_07040 (FtsW) [QXG38260.1]; KTT61_08620 (RodA) [QXG38274.1]
GTnc (4): KTT61_24130 [QXG35117.1]; KTT61_17390 [QXG33858.1]; KTT61_14960 [QXG33413.1]; KTT61_26715 [QXG38445.1]
PL1 (3): KTT61_00770 [QXG35784.1]; KTT61_25575 [QXG35379.1]; KTT61_25500 [QXG38434.1]
PL3 (1): KTT61_23055 [QXG34915.1]
PL4 (1): KTT61_25505 [QXG35365.1]
PL5 (1): KTT61_17590 [QXG33892.1]
PL7 (2): KTT61_14750 [QXG33374.1]; KTT61_21685 [QXG38394.1]
CE4 (1): KTT61_21360 (PuuE) [QXG34598.1]
CE11 (1): KTT61_07005 (LpxC) [QXG36934.1]
CBM48+GH13 (3): KTT61_24150 (GlgX) [QXG35121.1]; KTT61_24170 (TreZ) [QXG35125.1]; KTT61_26455 (GlgB) [QXG35539.1]
CBM50 (4): KTT61_12165 [QXG37892.1]; KTT61_19155 [QXG34188.1]; KTT61_15185 [QXG33455.1]; KTT61_13260 (LysM) [QXG38091.1]